Organism: Aegilops umbellulata

Inferred computationally, by protein orthology, from the curated rice pathway; names of forms and residue numbers follow that pathway's proteins.

Steps (the source gives no order; links and order are inferred where one step's product is used by another):

Reaction 1: (1->4)-beta-D-xylan [Golgi lumen]->(1->4)-beta-D-xylan (n+1) [Golgi lumen]
Reaction: (1->4)-beta-D-xylan + UDP-Xyl => (1->4)-beta-D-xylan (n+1) + UDP
Takes place in: Golgi lumen
Enzyme or catalyst: glycotransferase family GT43, 1,4-beta-D-xylan synthase activity (EC 2.4.2.24)
Where:
  UDP-Xyl = UDP-alpha-D-xylose(2-)
  (1->4)-beta-D-xylan (n+1) = (1->4)-beta-D-xylan
  glycotransferase family GT43 = any of AeUmb.TA1851.r1.2UG0049680, AeUmb.TA1851.r1.6UG0045500, AeUmb.TA1851.r1.1UG0006280
Leads to: step 2, step 3

Reaction 2: (1->4)-beta-D-xylan (n+1) [Golgi lumen]->glucuronoxylan [Golgi lumen]
Reaction: (1->4)-beta-D-xylan (n+1) + UDP-GlcA => glucuronoxylan + UDP
Takes place in: Golgi lumen
Enzyme or catalyst: AeUmb.TA1851.r1.4UG0041080, glucuronoxylan glucuronosyltransferase activity
Where:
  UDP-GlcA = UDP-alpha-D-glucuronate(3-)

Reaction 3: (1->4)-beta-D-xylan (n+1) [Golgi lumen]->arabinoxylan [Golgi lumen]
Reaction: (1->4)-beta-D-xylan (n+1) + UDP-L-arabinose => arabinoxylan + UDP
Takes place in: Golgi lumen
Enzyme or catalyst: Homologues of Glycosyltransferase XAX1 (LOC_Os02g22380), arabinosyltransferase activity
Where:
  Homologues of Glycosyltransferase XAX1 (LOC_Os02g22380) = any of AeUmb.TA1851.r1.7UG0053070, AeUmb.TA1851.r1.2UG0033650

Members (6): AeUmb.TA1851.r1.1UG0006280, AeUmb.TA1851.r1.2UG0033650, AeUmb.TA1851.r1.2UG0049680, AeUmb.TA1851.r1.4UG0041080, AeUmb.TA1851.r1.6UG0045500, AeUmb.TA1851.r1.7UG0053070

These steps make up the pathway: Xylan biosynthesis
Plant Reactome R-AUM-5654909; GO: xylan biosynthetic process (GO:0045492)

Part of: Carbohydrate metabolism